Thyroid hormone biosynthesis in Microcebus murinus

Class: Hormone biosynthesis. Proteins placed by automatic annotation (unreviewed entries).

Member: NAD(P)H oxidase (H2O2-forming) (EC 1.6.3.1). Genes: DUOX1 (A0A8C5UZJ4), DUOX2 (A0A8C5UZU3)
  NADPH + O2 + H(+) = H2O2 + NADP(+) [RHEA:11260]
  NADH + O2 + H(+) = H2O2 + NAD(+) [RHEA:11264]
Member: iodide peroxidase (EC 1.11.1.8). Genes: TPO (A0A8C5USI7)
  2 iodide + H2O2 + 2 H(+) = diiodine + 2 H2O [RHEA:23336]
  [thyroglobulin]-3-iodo-L-tyrosine + [thyroglobulin]-3,5-diiodo-L-tyrosine + H2O2 = [thyroglobulin]-3,3',5-triiodo-L-thyronine + [thyroglobulin]-dehydroalanine + 2 H2O [RHEA:48968]
  [thyroglobulin]-L-tyrosine + iodide + H2O2 + H(+) = [thyroglobulin]-3-iodo-L-tyrosine + 2 H2O [RHEA:48956]
  2 [thyroglobulin]-3,5-diiodo-L-tyrosine + H2O2 = [thyroglobulin]-L-thyroxine + [thyroglobulin]-dehydroalanine + 2 H2O [RHEA:48964]
  [thyroglobulin]-3-iodo-L-tyrosine + iodide + H2O2 + H(+) = [thyroglobulin]-3,5-diiodo-L-tyrosine + 2 H2O [RHEA:48960]
Member: iodide peroxidase (EC 1.11.1.8). Genes: TPO (A0A8C5YE99)
  2 iodide + H2O2 + 2 H(+) = diiodine + 2 H2O [RHEA:23336]
  [thyroglobulin]-3-iodo-L-tyrosine + [thyroglobulin]-3,5-diiodo-L-tyrosine + H2O2 = [thyroglobulin]-3,3',5-triiodo-L-thyronine + [thyroglobulin]-dehydroalanine + 2 H2O [RHEA:48968]
  [thyroglobulin]-3-iodo-L-tyrosine + iodide + H2O2 + H(+) = [thyroglobulin]-3,5-diiodo-L-tyrosine + 2 H2O [RHEA:48960]
  2 [thyroglobulin]-3,5-diiodo-L-tyrosine + H2O2 = [thyroglobulin]-L-thyroxine + [thyroglobulin]-dehydroalanine + 2 H2O [RHEA:48964]
  [thyroglobulin]-L-tyrosine + iodide + H2O2 + H(+) = [thyroglobulin]-3-iodo-L-tyrosine + 2 H2O [RHEA:48956]
Member: iodide peroxidase (EC 1.11.1.8). Genes: TPO (A0A8C5Y8R3)
  2 [thyroglobulin]-3,5-diiodo-L-tyrosine + H2O2 = [thyroglobulin]-L-thyroxine + [thyroglobulin]-dehydroalanine + 2 H2O [RHEA:48964]
  [thyroglobulin]-L-tyrosine + iodide + H2O2 + H(+) = [thyroglobulin]-3-iodo-L-tyrosine + 2 H2O [RHEA:48956]
  [thyroglobulin]-3-iodo-L-tyrosine + iodide + H2O2 + H(+) = [thyroglobulin]-3,5-diiodo-L-tyrosine + 2 H2O [RHEA:48960]
  2 iodide + H2O2 + 2 H(+) = diiodine + 2 H2O [RHEA:23336]
  [thyroglobulin]-3-iodo-L-tyrosine + [thyroglobulin]-3,5-diiodo-L-tyrosine + H2O2 = [thyroglobulin]-3,3',5-triiodo-L-thyronine + [thyroglobulin]-dehydroalanine + 2 H2O [RHEA:48968]
